glutathione-peroxide redox reactions in Pleurocladia lacustris
Subsystem of phaeogem Pleurocladia lacustris, a genome-scale metabolic model of Pleurocladia lacustris. It holds 3 reactions and 17 genes.

1. PHGPX
   2 glutathione + a hydroperoxy-fatty-acyl-[lipid] -> glutathione disulfide + a hydroxy-fatty-acyl-[lipid] + H2O  (cytosol)
   Genes: (P_lacustris_contig126_1874_1) or (P_lacustris_contig1697_4385_1) or (P_lacustris_contig126_1874_1 and P_lacustris_contig1697_4385_1) or (P_lacustris_contig938_15784_1)

2. glutathione:NADP+ oxidoreductase
   glutathione disulfide + NADPH + H+ -> 2 glutathione + NADP+  (cytosol)
   Genes: (P_lacustris_contig808_14666_1) or (P_lacustris_contig789_14462_1)

3. Glutathione:hydrogen-peroxide oxidoreductase
   2 glutathione + hydrogen peroxide -> glutathione disulfide + 2 H2O  (cytosol)
   Genes: (P_lacustris_contig938_15784_1) or (P_lacustris_contig360_9460_1) or (P_lacustris_contig1097_785_1) or (P_lacustris_contig1092_763_1) or (P_lacustris_contig126_1874_1 and P_lacustris_contig1697_4385_1) or (P_lacustris_contig892_15396_1) or (P_lacustris_contig126_1874_1) or (P_lacustris_contig1697_4385_1) or (P_lacustris_contig1128_1029_1) or (P_lacustris_contig132_2294_1) or (P_lacustris_contig16_3879_1) or (P_lacustris_contig2386_7161_1) or (P_lacustris_contig494_11250_1) or (P_lacustris_contig256_7704_1) or (P_lacustris_contig154_3587_1) or (P_lacustris_contig2012_5824_1)